CTP biosynthesis via salvage pathway in Clostridium uliginosum

Class: Pyrimidine metabolism. Proteins placed by automatic annotation (unreviewed entries).

Sub-pathway: CTP from cytidine
Step 1 of 3: uridine/cytidine kinase (EC 2.7.1.48). Genes: udk (SAMN05421842_13517, A0A1I1RUB9)
  cytidine + ATP = CMP + ADP + H(+) [RHEA:24674]
  uridine + ATP = UMP + ADP + H(+) [RHEA:16825]
